Organism: Sequoiadendron giganteum
Source: MapMan bin assignment (PLAZA 5.0)

Genes assigned to this bin (1):
- SEGI_10880

MapMan bin: Lipid metabolism > lipid A biosynthesis > UDP-3-O-acyl N-acetylglucosamine deacetylase (LpxC)
Identifier: 5.6.2
Parent bin: Lipid metabolism > lipid A biosynthesis
